L-serine biosynthesis in Methylobacterium nodulans ORS 2060

Class: Amino-acid biosynthesis. Proteins placed by automatic annotation (unreviewed entries).

Sub-pathway: L-serine from 3-phospho-D-glycerate
Step 1 of 3: phosphoglycerate dehydrogenase (EC 1.1.1.95); 2-oxoglutarate reductase (EC 1.1.1.399). Genes: Mnod_6798 (B8IG79), Mnod_2863 (B8IGT9)
  (2R)-3-phosphoglycerate + NAD(+) = 3-phosphooxypyruvate + NADH + H(+) [RHEA:12641]
  (R)-2-hydroxyglutarate + NAD(+) = 2-oxoglutarate + NADH + H(+) [RHEA:49612]
Step 2 of 3: phosphoserine transaminase (EC 2.6.1.52). Genes: Mnod_6799 (B8IG80), Mnod_6961 (B8IHP0)
  O-phospho-L-serine + 2-oxoglutarate = 3-phosphooxypyruvate + L-glutamate [RHEA:14329]
Step 3 of 3: phosphoserine phosphatase (EC 3.1.3.3). Genes: Mnod_6707 (B8IEX5)
  O-phospho-D-serine + H2O = D-serine + phosphate [RHEA:24873]
  O-phospho-L-serine + H2O = L-serine + phosphate [RHEA:21208]
